Poly-(R)-3-hydroxybutanoate biosynthesis in Aneurinibacillus danicus

Class: Biopolymer metabolism. Proteins placed by automatic annotation (unreviewed entries).

Member. Genes: phaC (ADA01nite_05940, A0A511V2L8)
  (3R)-3-hydroxybutanoyl-CoA + [(3R)-hydroxybutanoate](n) = [(3R)-hydroxybutanoate](n+1) + CoA [RHEA:15405]
Other members. Genes: ADA01nite_05920 (A0A511V7H2)
